Organism: Helianthus annuus
Source: MapMan bin assignment (PLAZA 5.0)

Genes assigned to this bin (3):
- HanXRQChr09g0255191
- HanXRQChr15g0475281
- HanXRQChr15g0486841

MapMan bin: Cellular respiration > oxidative phosphorylation > NADH dehydrogenase complex > module N (electron input) > component NQO1
Identifier: 2.4.1.1.1
Parent bin: Cellular respiration > oxidative phosphorylation > NADH dehydrogenase complex > module N (electron input)
